Cell wall organisation > hemicellulose > xylan > biosynthesis > galacturonosyltransferase
Marchantia polymorpha, MapMan bin assignment (MapMan store resource 538)

Identifier: 21.2.2.1.1
Parent bin: Cell wall organisation > hemicellulose > xylan > biosynthesis

Genes assigned to this bin (1):
- mapoly0055s0117
